L-threonine biosynthesis in Weissella diestrammenae

Class: Amino-acid biosynthesis. Proteins placed by automatic annotation (unreviewed entries).

Sub-pathway: L-threonine from L-aspartate
Step 1 of 5: aspartate kinase (EC 2.7.2.4). Genes: H9L19_05810 (A0A7G9T484)
  L-aspartate + ATP = 4-phospho-L-aspartate + ADP [RHEA:23776]
Step 2 of 5: aspartate-semialdehyde dehydrogenase (EC 1.2.1.11). Genes: asd (H9L19_05845, A0A7G9T489)
  L-aspartate 4-semialdehyde + phosphate + NADP(+) = 4-phospho-L-aspartate + NADPH + H(+) [RHEA:24284]
